TAG synthesis in Cutaneotrichosporon curvatum
Subsystem of AF_7_iNP636_Coleaginosus_ATCC20509 (nhungpham1707/Cutaneo_GEM), a genome-scale metabolic model of Cutaneotrichosporon curvatum. It holds 4 reactions and 4 genes.
The model file names no subsystems; reactions are grouped by the subsystem or pathway that their identifiers have in BiGG, VMH, KEGG or MetaCyc, so a group may be only a fragment of its pathway.

1. glycerol-3-phosphate/dihydroxyacetone phosphate acyltransferase (r_0534)
   acyl-CoA + glycerol 3-phosphate <=> 1-acyl-sn-glycerol 3-phosphate + CoA + 2 H+  ([endoplasmic reticulum])
   Genes: g1820.t1

2. 1-acyl-sn-gylcerol-3-phosphate acyltransferase (r_25_cl)
   1-acyl-sn-glycerol 3-phosphate + acyl-CoA <=> CoA + phosphatidate + 4 H+  ([endoplasmic reticulum])
   Genes: g6923.t1

3. 1,2-diacyl-sn-glycerol 3-phosphate phosphohydrolase (R02239_er)
   phosphatidate + H2O <=> diglyceride + phosphate + 2 H+  ([endoplasmic reticulum])
   Genes: g920.t1

4. acyl-CoA:1,2-diacyl-sn-glycerol O-acyltransferase (R02251_er)
   acyl-CoA + diglyceride <=> CoA + triglyceride  ([endoplasmic reticulum])
   Genes: g561.t1